A KEGG organism pathway
Organism: Rhodomicrobium vannielii (Prokaryotes > Bacteria > Alphaproteobacteria > Rhodomicrobium)
Projected from a reference pathway through KEGG orthologs, so not all of it need apply to this organism.

[Reaction sequence 1]
Step 1: 5-Phospho-alpha-D-ribose 1-diphosphate + L-Glutamine => 5-Phosphoribosylamine. 5-Phosphoribosylamine + Diphosphate + L-Glutamate <=> L-Glutamine + 5-Phospho-alpha-D-ribose 1-diphosphate + H2O (R01072, EC 2.4.2.14). Catalysed by amidophosphoribosyltransferase: Rvan_0948.
Step 2: 5-Phosphoribosylamine => 5'-Phosphoribosylglycinamide. ATP + 5-Phosphoribosylamine + Glycine <=> ADP + Orthophosphate + 5'-Phosphoribosylglycinamide (R04144, EC 6.3.4.13). Catalysed by phosphoribosylamine---glycine ligase: Rvan_1984.
Step 3: 5'-Phosphoribosylglycinamide => 5'-Phosphoribosyl-N-formylglycinamide. 10-Formyltetrahydrofolate + 5'-Phosphoribosylglycinamide <=> Tetrahydrofolate + 5'-Phosphoribosyl-N-formylglycinamide (R04325, EC 2.1.2.2). Catalysed by phosphoribosylglycinamide formyltransferase 1: Rvan_1308.
Step 4: 5'-Phosphoribosyl-N-formylglycinamide => 2-(Formamido)-N1-(5'-phosphoribosyl)acetamidine. ATP + 5'-Phosphoribosyl-N-formylglycinamide + L-Glutamine + H2O <=> ADP + Orthophosphate + 2-(Formamido)-N1-(5'-phosphoribosyl)acetamidine + L-Glutamate (R04463, EC 6.3.5.3). Catalysed by phosphoribosylformylglycinamidine synthase subunit PurS: Rvan_0442; phosphoribosylformylglycinamidine synthase subunit PurQ / glutaminase: Rvan_0441; phosphoribosylformylglycinamidine synthase subunit PurL: Rvan_0439.
Step 5: 2-(Formamido)-N1-(5'-phosphoribosyl)acetamidine => Aminoimidazole ribotide. ATP + 2-(Formamido)-N1-(5'-phosphoribosyl)acetamidine <=> ADP + Orthophosphate + Aminoimidazole ribotide (R04208, EC 6.3.3.1). Catalysed by phosphoribosylformylglycinamidine cyclo-ligase: Rvan_1307.
Step 6: Aminoimidazole ribotide => 5-Carboxyamino-1-(5-phospho-D-ribosyl)imidazole. ATP + Aminoimidazole ribotide + HCO3- <=> ADP + Orthophosphate + 5-Carboxyamino-1-(5-phospho-D-ribosyl)imidazole (R07404, EC 6.3.4.18). Catalysed by 5-(carboxyamino)imidazole ribonucleotide synthase: Rvan_2294.
Step 7: 5-Carboxyamino-1-(5-phospho-D-ribosyl)imidazole <=> 1-(5-Phospho-D-ribosyl)-5-amino-4-imidazolecarboxylate (R07405, EC 5.4.99.18). Catalysed by 5-(carboxyamino)imidazole ribonucleotide mutase: Rvan_2293.
Step 8: 1-(5-Phospho-D-ribosyl)-5-amino-4-imidazolecarboxylate <=> 1-(5'-Phosphoribosyl)-5-amino-4-(N-succinocarboxamide)-imidazole. ATP + 1-(5-Phospho-D-ribosyl)-5-amino-4-imidazolecarboxylate + L-Aspartate <=> ADP + Orthophosphate + 1-(5'-Phosphoribosyl)-5-amino-4-(N-succinocarboxamide)-imidazole (R04591, EC 6.3.2.6). Catalysed by phosphoribosylaminoimidazole-succinocarboxamide synthase: Rvan_0443.
Step 9: 1-(5'-Phosphoribosyl)-5-amino-4-(N-succinocarboxamide)-imidazole <=> 1-(5'-Phosphoribosyl)-5-amino-4-imidazolecarboxamide. 1-(5'-Phosphoribosyl)-5-amino-4-(N-succinocarboxamide)-imidazole <=> Fumarate + 1-(5'-Phosphoribosyl)-5-amino-4-imidazolecarboxamide (R04559, EC 4.3.2.2). Catalysed by adenylosuccinate lyase: Rvan_0809.
Step 10: 1-(5'-Phosphoribosyl)-5-amino-4-imidazolecarboxamide => 1-(5'-Phosphoribosyl)-5-formamido-4-imidazolecarboxamide. 10-Formyltetrahydrofolate + 1-(5'-Phosphoribosyl)-5-amino-4-imidazolecarboxamide <=> Tetrahydrofolate + 1-(5'-Phosphoribosyl)-5-formamido-4-imidazolecarboxamide (R04560, EC 2.1.2.3). Catalysed by phosphoribosylaminoimidazolecarboxamide formyltransferase / IMP cyclohydrolase: Rvan_1193.
Step 11: 1-(5'-Phosphoribosyl)-5-formamido-4-imidazolecarboxamide <=> IMP. IMP + H2O <=> 1-(5'-Phosphoribosyl)-5-formamido-4-imidazolecarboxamide (R01127, EC 3.5.4.10). Catalysed by phosphoribosylaminoimidazolecarboxamide formyltransferase / IMP cyclohydrolase: Rvan_1193.

[Reaction sequence 2]
Step 1: IMP => Xanthosine 5'-phosphate. IMP + NAD+ + H2O <=> Xanthosine 5'-phosphate + NADH + H+ (R01130, EC 1.1.1.205). Catalysed by IMP dehydrogenase: Rvan_1102.
Step 2: Xanthosine 5'-phosphate => GMP. ATP + Xanthosine 5'-phosphate + Ammonia <=> AMP + Diphosphate + GMP (R01230, EC 6.3.5.2). Catalysed by GMP synthase (glutamine-hydrolysing): Rvan_1695, Rvan_3521. Alternatively: ATP + Xanthosine 5'-phosphate + L-Glutamine + H2O <=> AMP + Diphosphate + GMP + L-Glutamate (R01231, EC 6.3.5.2). Catalysed by GMP synthase (glutamine-hydrolysing): Rvan_1695, Rvan_3521.
Step 3: GMP <=> GDP. ATP + GMP <=> ADP + GDP (R00332, EC 2.7.4.8). Catalysed by guanylate kinase: Rvan_0932.
Step 4: GDP <=> GTP. ATP + GDP <=> ADP + GTP (R00330, EC 2.7.4.6). Catalysed by nucleoside-diphosphate kinase: Rvan_0853.

[Reaction sequence 3]
Step 1: IMP => N6-(1,2-Dicarboxyethyl)-AMP. GTP + IMP + L-Aspartate <=> GDP + Orthophosphate + N6-(1,2-Dicarboxyethyl)-AMP (R01135, EC 6.3.4.4). Catalysed by adenylosuccinate synthase: Rvan_0101.
Step 2: N6-(1,2-Dicarboxyethyl)-AMP => AMP. N6-(1,2-Dicarboxyethyl)-AMP <=> Fumarate + AMP (R01083, EC 4.3.2.2). Catalysed by adenylosuccinate lyase: Rvan_0809.
Step 3: AMP <=> ADP. ATP + AMP <=> 2 ADP (R00127, EC 2.7.4.3). Catalysed by adenylate kinase: Rvan_3001.
Step 4: ADP <=> ATP. ATP + NDP <=> ADP + Nucleoside triphosphate (R00331, EC 2.7.4.6). Catalysed by nucleoside-diphosphate kinase: Rvan_0853.

[Reaction sequence 4]
Step 1: ADP => dADP. dADP + Thioredoxin disulfide + H2O <=> Thioredoxin + ADP (R02017, EC 1.17.4.1). Catalysed by ribonucleoside-diphosphate reductase alpha chain: Rvan_1666, Rvan_2861.
Step 2: dADP <=> dATP. ATP + dADP <=> ADP + dATP (R01137, EC 2.7.4.6). Catalysed by nucleoside-diphosphate kinase: Rvan_0853.
Step 3: New starting compound: GDP => dGDP. dGDP + Thioredoxin disulfide + H2O <=> GDP + Thioredoxin (R02019, EC 1.17.4.1). Catalysed by ribonucleoside-diphosphate reductase alpha chain: Rvan_1666, Rvan_2861.
Step 4: dGDP <=> dGTP. ATP + dGDP <=> ADP + dGTP (R01857, EC 2.7.4.6). Catalysed by nucleoside-diphosphate kinase: Rvan_0853.
Step 5: New starting compound: CDP => dCDP. dCDP + Thioredoxin disulfide + H2O <=> Thioredoxin + CDP (R02024, EC 1.17.4.1). Catalysed by ribonucleoside-diphosphate reductase alpha chain: Rvan_1666, Rvan_2861.
Step 6: dCDP => dCTP. ATP + dCDP <=> ADP + dCTP (R02326, EC 2.7.4.6). Catalysed by nucleoside-diphosphate kinase: Rvan_0853.
Step 7: New starting compound: UDP => dUDP. dUDP + Thioredoxin disulfide + H2O <=> Thioredoxin + UDP (R02018, EC 1.17.4.1). Catalysed by ribonucleoside-diphosphate reductase alpha chain: Rvan_1666, Rvan_2861.
Step 8: dUDP => dUTP. ATP + dUDP <=> ADP + dUTP (R02331, EC 2.7.4.6). Catalysed by nucleoside-diphosphate kinase: Rvan_0853.

[Further reactions]
* Adenosine => Inosine. Adenosine + H2O <=> Inosine + Ammonia (R01560, EC 3.5.4.4). Catalysed by purine-nucleoside/S-methyl-5'-thioadenosine phosphorylase / adenosine deaminase: Rvan_1712.
* Inosine <=> Hypoxanthine. Inosine + Orthophosphate <=> Hypoxanthine + alpha-D-Ribose 1-phosphate (R01863, EC 2.4.2.1). Catalysed by purine-nucleoside/S-methyl-5'-thioadenosine phosphorylase / adenosine deaminase: Rvan_1712.
* Guanosine <=> Guanine. Guanosine + Orthophosphate <=> Guanine + alpha-D-Ribose 1-phosphate (R02147, EC 2.4.2.1). Catalysed by purine-nucleoside/S-methyl-5'-thioadenosine phosphorylase / adenosine deaminase: Rvan_1712.
* D-Ribose 5-phosphate => 5-Phospho-alpha-D-ribose 1-diphosphate. ATP + D-Ribose 5-phosphate <=> AMP + 5-Phospho-alpha-D-ribose 1-diphosphate (R01049, EC 2.7.6.1). Catalysed by ribose-phosphate pyrophosphokinase: Rvan_1714.
* 1-(5'-Phosphoribosyl)-5-amino-4-imidazolecarboxamide <=> 5-Amino-4-imidazolecarboxyamide. 1-(5'-Phosphoribosyl)-5-amino-4-imidazolecarboxamide + Diphosphate <=> 5-Amino-4-imidazolecarboxyamide + 5-Phospho-alpha-D-ribose 1-diphosphate (R04378, EC 2.4.2.7). Catalysed by adenine phosphoribosyltransferase: Rvan_1166.
* dAMP <=> dADP. ATP + dAMP <=> ADP + dADP (R01547, EC 2.7.4.3). Catalysed by adenylate kinase: Rvan_3001.
* dAMP <=> Deoxyadenosine. dAMP + H2O <=> Deoxyadenosine + Orthophosphate (R02088, EC 3.1.3.89). Catalysed by 5'-nucleotidase: Rvan_0781.
* AMP <=> Adenine. AMP + Diphosphate <=> Adenine + 5-Phospho-alpha-D-ribose 1-diphosphate (R00190, EC 2.4.2.7). Catalysed by adenine phosphoribosyltransferase: Rvan_1166.
* Adenosine <=> Adenine. Adenosine + Orthophosphate <=> Adenine + alpha-D-Ribose 1-phosphate (R01561, EC 2.4.2.1). Catalysed by purine-nucleoside/S-methyl-5'-thioadenosine phosphorylase / adenosine deaminase: Rvan_1712.
* ATP => AMP. ATP + H2O <=> AMP + Diphosphate (R00087, EC 3.6.1.9). Catalysed by nucleoside triphosphate diphosphatase: Rvan_0875.
* ATP => 3',5'-Cyclic AMP. ATP <=> 3',5'-Cyclic AMP + Diphosphate (R00089, EC 4.6.1.1). Catalysed by adenylate cyclase: Rvan_1163.
* ATP => dATP. ATP + Formate <=> dATP + CO2 + H2O (R11634, EC 1.1.98.6). Catalysed by ribonucleoside-triphosphate reductase (formate): Rvan_1834.
* dGTP => dGMP. dGTP + H2O <=> dGMP + Diphosphate (R01855, EC 3.6.1.-). Catalysed by XTP/dITP diphosphohydrolase: Rvan_1629.
* dGMP <=> Deoxyguanosine. dGMP + H2O <=> Deoxyguanosine + Orthophosphate (R01968, EC 3.1.3.89). Catalysed by 5'-nucleotidase: Rvan_0781.
* dGMP <=> dGDP. ATP + dGMP <=> ADP + dGDP (R02090, EC 2.7.4.8). Catalysed by guanylate kinase: Rvan_0932.
* N6-Succino-2-amino-2'-deoxyadenylate => dZMP. N6-Succino-2-amino-2'-deoxyadenylate <=> dZMP + Fumarate (R12851, EC 4.3.2.2). Catalysed by adenylosuccinate lyase: Rvan_0809.
* dZMP => dZDP. dZMP + ATP <=> dZDP + ADP (R12852, EC 2.7.4.8). Catalysed by guanylate kinase: Rvan_0932.
* dZDP => dZTP. dZDP + ATP <=> dZTP + ADP (R12853, EC 2.7.4.6). Catalysed by nucleoside-diphosphate kinase: Rvan_0853.
* dGTP => Deoxyguanosine. dGTP + H2O <=> Deoxyguanosine + Triphosphate (R01856, EC 3.1.5.1). Catalysed by dGTPase: Rvan_0268.
* GTP => GMP. GTP + H2O <=> GMP + Diphosphate (R00426, EC 3.6.1.9). Catalysed by nucleoside triphosphate diphosphatase: Rvan_0875.
* GTP => Guanosine 3'-diphosphate 5'-triphosphate. ATP + GTP <=> AMP + Guanosine 3'-diphosphate 5'-triphosphate (R00429, EC 2.7.6.5). Catalysed by GTP diphosphokinase / guanosine-3',5'-bis(diphosphate) 3'-diphosphatase: Rvan_2269.
* Guanosine 3'-diphosphate 5'-triphosphate <=> Guanosine 3',5'-bis(diphosphate). Guanosine 3'-diphosphate 5'-triphosphate + H2O <=> Guanosine 3',5'-bis(diphosphate) + Orthophosphate (R03409, EC 3.6.1.11, 3.6.1.40). Catalysed by exopolyphosphatase / guanosine-5'-triphosphate,3'-diphosphate pyrophosphatase: Rvan_0202, Rvan_1660.
* Guanosine 3',5'-bis(diphosphate) <=> GDP. Guanosine 3',5'-bis(diphosphate) + H2O <=> GDP + Diphosphate (R00336, EC 3.1.7.2). Catalysed by GTP diphosphokinase / guanosine-3',5'-bis(diphosphate) 3'-diphosphatase: Rvan_2269.
* GTP => 3',5'-Cyclic GMP. GTP <=> 3',5'-Cyclic GMP + Diphosphate (R00434, EC 4.6.1.1). Catalysed by adenylate cyclase: Rvan_1163.
* GTP => dGTP. GTP + Formate <=> dGTP + CO2 + H2O (R11633, EC 1.1.98.6). Catalysed by ribonucleoside-triphosphate reductase (formate): Rvan_1834.
* IDP <=> ITP. ATP + IDP <=> ADP + ITP (R00722, EC 2.7.4.6). Catalysed by nucleoside-diphosphate kinase: Rvan_0853.
* ITP => IMP. ITP + H2O <=> IMP + Diphosphate (R00720, EC 3.6.1.66). Catalysed by XTP/dITP diphosphohydrolase: Rvan_1629; nucleoside triphosphate diphosphatase: Rvan_0875.
* ADP-ribose => D-Ribose 5-phosphate. ADP-ribose + H2O <=> AMP + D-Ribose 5-phosphate (R01054, EC 3.6.1.13, 3.6.1.-). Catalysed by ADP-ribose diphosphatase: Rvan_1342.
* alpha-D-Ribose 1-phosphate <=> D-Ribose 5-phosphate (R01057, EC 5.4.2.2). Catalysed by phosphoglucomutase: Rvan_1388; phosphomannomutase / phosphoglucomutase: Rvan_3528.
* XTP => Xanthosine 5'-phosphate. XTP + H2O <=> Xanthosine 5'-phosphate + Diphosphate (R02720, EC 3.6.1.66). Catalysed by XTP/dITP diphosphohydrolase: Rvan_1629.
* dIDP <=> dITP. ATP + dIDP <=> ADP + dITP (R03530, EC 2.7.4.6). Catalysed by nucleoside-diphosphate kinase: Rvan_0853.
* dITP => 2'-Deoxyinosine 5'-phosphate. dITP + H2O <=> 2'-Deoxyinosine 5'-phosphate + Diphosphate (R03531, EC 3.6.1.66). Catalysed by XTP/dITP diphosphohydrolase: Rvan_1629.
* 2',3'-Cyclic AMP => 3'-AMP. 2',3'-Cyclic AMP + H2O <=> 3'-AMP (R03537, EC 3.1.4.16). Catalysed by 2',3'-cyclic-nucleotide 2'-phosphodiesterase: Rvan_1587.
* 2',3'-Cyclic GMP => Guanosine 3'-phosphate. 2',3'-Cyclic GMP + H2O <=> Guanosine 3'-phosphate (R05135, EC 3.1.4.16). Catalysed by 2',3'-cyclic-nucleotide 2'-phosphodiesterase: Rvan_1587.
* Sulfate => Adenylyl sulfate. ATP + Sulfate <=> Diphosphate + Adenylyl sulfate (R00529, EC 2.7.7.4). Catalysed by sulfate adenylyltransferase subunit 1: Rvan_2159; sulfate adenylyltransferase subunit 2: Rvan_2160.

[Other genes on the map]
* Rvan_3041: adenylate cyclase

This pathway is Purine metabolism - Rhodomicrobium vannielii.
KEGG pathway rva00230
Class: Metabolism > Nucleotide metabolism

[Modules complete in this genome]
* De novo purine biosynthesis, PRPP + glutamine => IMP (M00048)
* Adenine ribonucleotide biosynthesis, IMP => ADP,ATP (M00049)
* Guanine ribonucleotide biosynthesis, IMP => GDP,GTP (M00050)
* PRPP biosynthesis, ribose-5P => PRPP (M00005)
